MapMan bin: Photosynthesis > photophosphorylation > chlororespiration > NADH dehydrogenase-like (NDH) complex > lumen subcomplex L > component PnsL1
Species: Eragrostis curvula
Database: MapMan bin assignment (PLAZA 5.0)
Identifier: 1.1.8.1.4.1
Parent bin: Photosynthesis > photophosphorylation > chlororespiration > NADH dehydrogenase-like (NDH) complex > lumen subcomplex L

Genes assigned to this bin (1):
- EJB05_07120
